Organism: Danio rerio

Ligands in cell-cell communication lists:
- H2-Ea-ps: listed by CellChatDB; MHC-II signalling; cell-cell contact; KEGG: mmu04514
- il16: listed by CellChatDB; IL16 signalling; secreted signaling; KEGG: mmu04060

Receptor: si:ch73-322b17.4